Tetrahydrofolate interconversion in Pacificitalea manganoxidans

Class: One-carbon metabolism. Proteins placed by automatic annotation (unreviewed entries).

Member: glycine hydroxymethyltransferase (EC 2.1.2.1); D-alanine 2-hydroxymethyltransferase (EC 2.1.2.7). Genes: glyA (CBW24_02720, A0A291M301)
  (6R)-5,10-methylene-5,6,7,8-tetrahydrofolate + glycine + H2O = (6S)-5,6,7,8-tetrahydrofolate + L-serine [RHEA:15481]
  (6R)-5,10-methylene-5,6,7,8-tetrahydrofolate + D-alanine + H2O = 2-methylserine + (6S)-5,6,7,8-tetrahydrofolate [RHEA:10064]
Member: methylenetetrahydrofolate reductase (NADH) (EC 1.5.1.54); methylenetetrahydrofolate reductase [NAD(P)H] (EC 1.5.1.20). Genes: CBW24_05460 (A0A291LXU6)
  (6S)-5-methyl-5,6,7,8-tetrahydrofolate + NAD(+) = (6R)-5,10-methylene-5,6,7,8-tetrahydrofolate + NADH + H(+) [RHEA:19821]
Member: methylenetetrahydrofolate dehydrogenase (NADP(+)) (EC 1.5.1.5); methenyltetrahydrofolate cyclohydrolase (EC 3.5.4.9). Genes: folD (CBW24_05330, A0A291LXP9)
  (6R)-5,10-methylene-5,6,7,8-tetrahydrofolate + NADP(+) = (6R)-5,10-methenyltetrahydrofolate + NADPH [RHEA:22812]
  (6R)-5,10-methenyltetrahydrofolate + H2O = (6R)-10-formyltetrahydrofolate + H(+) [RHEA:23700]
